Tetrahydrofolate interconversion in Saliniradius amylolyticus

Class: One-carbon metabolism. Proteins placed by automatic annotation (unreviewed entries).

Member: glycine hydroxymethyltransferase (EC 2.1.2.1). Genes: glyA (HMF8227_00923, A0A2S2E193)
  (6R)-5,10-methylene-5,6,7,8-tetrahydrofolate + glycine + H2O = (6S)-5,6,7,8-tetrahydrofolate + L-serine [RHEA:15481]
Member: methylenetetrahydrofolate reductase (NADH) (EC 1.5.1.54); methylenetetrahydrofolate reductase [NAD(P)H] (EC 1.5.1.20). Genes: metF (HMF8227_00328, A0A2S2DZL0), HMF8227_02084 (A0A2S2E4G5)
  (6S)-5-methyl-5,6,7,8-tetrahydrofolate + NAD(+) = (6R)-5,10-methylene-5,6,7,8-tetrahydrofolate + NADH + H(+) [RHEA:19821]
Member: methenyltetrahydrofolate cyclohydrolase (EC 3.5.4.9); methylenetetrahydrofolate dehydrogenase (NADP(+)) (EC 1.5.1.5). Genes: folD (HMF8227_02125, A0A2S2E4M4)
  (6R)-5,10-methenyltetrahydrofolate + H2O = (6R)-10-formyltetrahydrofolate + H(+) [RHEA:23700]
  (6R)-5,10-methylene-5,6,7,8-tetrahydrofolate + NADP(+) = (6R)-5,10-methenyltetrahydrofolate + NADPH [RHEA:22812]
